Cysteine Metabolism in Oceanobacillus oncorhynchi Oc5
Subsystem of EMBL GEMs Oceanobacillus oncorhynchi Oc5, a genome-scale metabolic model of Oceanobacillus oncorhynchi Oc5. It holds 13 reactions and 17 genes.
The model file names no subsystems; reactions are grouped by the subsystem or pathway that their identifiers have in BiGG, VMH, KEGG or MetaCyc, so a group may be only a fragment of its pathway.

1. Alanyl aminopeptidase (cys-gly) (AMPTASECG), EC 3.4.13.18
   Cys-Gly + H2O -> L-Cysteine + Glycine  (cytosol)
   Genes: WP_042534270.1 or WP_042534329.1

2. Cysteine synthase  Thiosulfate (AHSERL4), EC 2.5.1.47, 2.5.1.49, 4.2.99.8
   O-Acetyl-L-serine + Reduced thioredoxin + Thiosulfate <-> Acetate + L-Cysteine + H+ + Sulfite + Oxidized thioredoxin  (cytosol)
   Genes: WP_042528554.1

3. Cysteine Desulfhydrase (CYSDS), EC 4.4.1.8
   L-Cysteine + H2O -> Hydrogen sulfide + Ammonium + Pyruvate  (cytosol)
   Genes: WP_042529323.1 or WP_042533966.1

4. Cysteine synthase (CYSS), EC 2.5.1.65
   O-Acetyl-L-serine + Hydrogen sulfide -> Acetate + L-Cysteine + H+  (cytosol)
   Genes: WP_042528554.1 or WP_042529319.1 or WP_042533833.1

5. Cysteine desulfurase (CYSDSF)
   L-Cysteine -> L-Alanine + Sulfur  (cytosol)
   Genes: WP_042534329.1

6. Cysteine synthase (CYSS_2), EC 2.5.1.47, 2.5.1.65
   O-Acetyl-L-serine + Hydrogen sulfide -> Acetate + L-Cysteine  (cytosol)
   Genes: WP_042528554.1

7. Sulfate adenyltransferase (SADT2), EC 2.7.7.4
   ATP + GTP + H2O + Sulfate -> Adenosine 5'-phosphosulfate + GDP + Phosphate + Diphosphate  (cytosol)
   Genes: WP_042530767.1

8. Adenylyl-sulfate kinase (ADSK), EC 2.7.1.25
   Adenosine 5'-phosphosulfate + ATP -> ADP + H+ + 3'-Phosphoadenylyl sulfate  (cytosol)
   Genes: WP_042530577.1 or WP_042533627.1

9. Phosphoadenylyl-sulfate reductase (thioredoxin) (PAPSR), EC 1.8.4.8
   3'-Phosphoadenylyl sulfate + Reduced thioredoxin -> 2 H+ + Adenosine 3',5'-bisphosphate + Sulfite + Oxidized thioredoxin  (cytosol)
   Genes: WP_042530572.1 or WP_042534434.1

10. 3',5'-bisphosphate nucleotidase (BPNT), EC 3.1.3.7
   H2O + Adenosine 3',5'-bisphosphate -> AMP + Phosphate  (cytosol)

11. Phosphoadenylyl-sulfate reductase (glutaredoxin) (PAPSR2), EC 1.8.4.8
   Glutaredoxin (reduced) + 3'-Phosphoadenylyl sulfate -> Glutaredoxin (oxidized) + 2 H+ + Adenosine 3',5'-bisphosphate + Sulfite  (cytosol)
   Genes: WP_042533222.1

12. Serine O-acetyltransferase (SERAT), EC 2.3.1.30
   Acetyl-CoA + L-Serine <-> O-Acetyl-L-serine + CoA  (cytosol)
   Genes: WP_040979684.1 or WP_042535862.1

13. O-acetyl-L-serine sulfhydrylase (SLCYSS), EC 2.5.1.47
   O-Acetyl-L-serine + Thiosulfate -> Acetate + S-Sulfo-L-cysteine  (cytosol)
   Genes: WP_042528554.1 or WP_042534535.1 or WP_042535031.1

Genes: WP_042530577.1, WP_042533627.1, WP_042528554.1, WP_042534270.1, WP_042534329.1, WP_042529323.1, WP_042533966.1, WP_042529319.1, WP_042533833.1, WP_042530572.1, WP_042534434.1, WP_042533222.1, WP_042530767.1, WP_040979684.1, WP_042535862.1, WP_042534535.1, WP_042535031.1